CENPF: predicted functional interactions
Reactome functional interaction network. Organism: Homo sapiens.

- CENPF has a predicted functional interaction (classifier score) with ANLN (0.96), ASF1B (0.94), ASPM (0.89), AURKA (0.96), BRCA1 (0.96), CCNA2 (0.97), CCNF (0.94), CDC25C (0.97), CDC6 (0.91), CDCA2 (0.97), CDCA3 (0.92), CDT1 (0.89), CEP55 (0.95), CIT (0.92), DEPDC1 (0.96), DLGAP5 (0.98), ECT2 (0.96), ESCO2 (0.94), EZH2 (0.90), FAM83D (0.91), FBXO5 (0.94), FOXM1 (0.98), HELLS (0.92), HJURP (0.94), HMGB2 (0.88), KIF11 (0.98), KIF14 (0.98), KIF15 (0.98), KIF18B (0.97), KIF20A (0.95), KIF20B (0.96), KIF23 (0.97), KIFC1 (0.95), KPNA2 (0.92), MKI67 (0.98), NCAPD2 (0.96), NCAPG (0.96), NCAPG2 (0.96), NCAPH (0.98), NEK2 (0.98), NUSAP1 (0.95), OIP5 (0.91), PBK (0.93), PKMYT1 (0.89), PRC1 (0.99), RACGAP1 (0.96), RAD51 (0.93), RAD54L (0.94), RBL1 (0.93), SKA3 (0.95), SMC2 (0.90), SMC4 (0.89), SPAG5 (0.97), STMN1 (0.88), TACC3 (0.88), TIMELESS (0.95), TOP2A (0.98), TPX2 (0.94), TRIP13 (0.94), TTK (0.97), TYMS (0.89), UBE2C (0.91), WDHD1 (0.96), XRCC2 (0.95).